Organism: Stutzerimonas stutzeri ATCC 17588 = LMG 11199. Proteins placed by automatic annotation (unreviewed entries).

Sub-pathway: L-ectoine from L-aspartate 4-semialdehyde
Step 1 of 3: diaminobutyrate--2-oxoglutarate transaminase (EC 2.6.1.76). Genes: ectB (PSTAB_0245, A0A4P1SAM4)
  L-2,4-diaminobutanoate + 2-oxoglutarate = L-aspartate 4-semialdehyde + L-glutamate [RHEA:11160]
Step 2 of 3: diaminobutyrate acetyltransferase (EC 2.3.1.178). Genes: ectA (PSTAB_0246, F8H590)
  L-2,4-diaminobutanoate + acetyl-CoA = (2S)-4-acetamido-2-aminobutanoate + CoA + H(+) [RHEA:16901]
Step 3 of 3: ectoine synthase (EC 4.2.1.108). Genes: ectC (PSTAB_0244, A0A4P1S8S7)
  (2S)-4-acetamido-2-aminobutanoate = L-ectoine + H2O [RHEA:17281]

Pathway: ectoine biosynthesis (amine and polyamine biosynthesis) in Stutzerimonas stutzeri ATCC 17588 = LMG 11199.
